A KEGG organism pathway
Organism: Triplophysa dalaica (Eukaryotes > Animals > Fishes > Cypriniformes)
Projected from a reference pathway through KEGG orthologs, so not all of it need apply to this organism.

Interactions and regulation (reference wiring, genes placed by orthology):
  The complex of eea1 + rab5aa group (rab5aa, rab5ab, rab5b, rab5c) binds pik3c3.
  The complex of dync1h1 group (dync1h1, dync2h1, dync1i1a, dync1i2b, dync1i2a, dync1i1, dync1li1, dync1li2) + rab7a group (rab7a, rab7b, si:dkey-13a21.4, zgc:100918) + rilp binds the complex of tuba1c group (tuba1c, tuba8l3, tuba8l2, tuba5, 130408994 [TUBA], 130408995 [TUBA], 130420148 [TUBA], 130424312 [TUBA], 130424321 [TUBA], 130427476 [TUBA], 130427545 [TUBA]) + tubb6 group (tubb6, tubb2, tubb4ba, tubb1, tubb4bl, tubb5, tubb4bb, tubb2b, 130418902 [TUBB], zgc:65894).
  tuba1c group binds tubb6 group.

Genes:
  pik3c3 (130417814): phosphatidylinositol 3-kinase catalytic subunit type 3 [K00914; EC 2.7.1.137]
  pikfyve (130427764): 1-phosphatidylinositol 3-phosphate 5-kinase isoform X1 [K00921; EC 2.7.1.150]
  pik3cd (130409365): phosphatidylinositol 4,5-bisphosphate 3-kinase catalytic subunit delta isoform [K00922; EC 2.7.1.153]
  zgc:158659 (130409785): phosphatidylinositol 4,5-bisphosphate 3-kinase catalytic subunit alpha isoform [K00922; EC 2.7.1.153]
  pik3ca (130410123): phosphatidylinositol 4,5-bisphosphate 3-kinase catalytic subunit alpha isoform [K00922; EC 2.7.1.153]
  pik3cb (130428689): phosphatidylinositol 4,5-bisphosphate 3-kinase catalytic subunit beta isoform isoform X1 [K00922; EC 2.7.1.153]
  alpl (130410600): alkaline phosphatase [K01077; EC 3.1.3.1]
  130428229: alkaline phosphatase [K01077; EC 3.1.3.1]
  130428795: alkaline phosphatase [K01077; EC 3.1.3.1]
  alpi.1 (130429577): alkaline phosphatase [K01077; EC 3.1.3.1]
  alpi.2 (130429578): alkaline phosphatase [K01077; EC 3.1.3.1]
  ctsbb (130434089): cathepsin B [K01363; EC 3.4.22.1]
  ctsba (130437144): cathepsin B [K01363; EC 3.4.22.1]
  ctsla (130419086): cathepsin L [K01365; EC 3.4.22.15]
  ctsll (130419540): cathepsin L [K01365; EC 3.4.22.15]
  cts12 (130429605): cathepsin L [K01365; EC 3.4.22.15]
  ctsl.1 (130436613): cathepsin L [K01365; EC 3.4.22.15]
  ctss1 (130415513): cathepsin S [K01368; EC 3.4.22.27]
  130432807: cathepsin S [K01368; EC 3.4.22.27]
  ctsk (130432744): cathepsin K [K01371; EC 3.4.22.38]
  130433069: cathepsin K [K01371; EC 3.4.22.38]
  napsa (130426883): cathepsin D [K01379; EC 3.4.23.5]
  ctsd (130435381): cathepsin D [K01379; EC 3.4.23.5]
  mmp9 (130440261): matrix metalloproteinase-9 (gelatinase B) [K01403; EC 3.4.24.35]
  dnm3b (130417270): dynamin-3 [K01528; EC 3.6.5.5]
  dnm1a (130419257): dynamin-1a isoform X1 [K01528; EC 3.6.5.5]
  dnm1b (130419277): dynamin-1 [K01528; EC 3.6.5.5]
  dnm3a (130434072): dynamin 3a isoform X1 [K01528; EC 3.6.5.5]
  atp6v1h (130417305): V-type H+-transporting ATPase subunit H [K02144]
  atp6v1ab (130413264): V-type H+-transporting ATPase subunit A [K02145; EC 7.1.2.2]
  atp6v1aa (130419336): V-type H+-transporting ATPase subunit A [K02145; EC 7.1.2.2]
  atp6v0d1 (130429183): V-type H+-transporting ATPase subunit d [K02146]
  atp6v1b2b (130412259): V-type H+-transporting ATPase subunit B [K02147]
  atp6v1b2a (130436887): V-type H+-transporting ATPase subunit B [K02147]
  atp6v1c1a (130433430): V-type H+-transporting ATPase subunit C [K02148]
  atp6v1c2 (130436908): V-type H+-transporting ATPase subunit C [K02148]
  atp6v1d (130434134): V-type H+-transporting ATPase subunit D [K02149]
  atp6v1e1a (130414248): V-type H+-transporting ATPase subunit E [K02150]
  atp6v1e1b (130420529): V-type H+-transporting ATPase subunit E [K02150]
  atp6v1f (130420961): V-type H+-transporting ATPase subunit F [K02151]
  atp6v1g1 (130419522): V-type H+-transporting ATPase subunit G [K02152]
  130407883: V-type H+-transporting ATPase subunit e [K02153]
  atp6v0e2 (130429601): V-type H+-transporting ATPase subunit e [K02153]
  atp6v0e1 (130437895): V-type H+-transporting ATPase subunit e [K02153]
  atp6v0a2a (130412056): V-type H+-transporting ATPase subunit a [K02154]
  atp6v0a1b (130413151): V-type H+-transporting ATPase subunit a [K02154]
  si:ch73-173p19.2 (130413202): V-type H+-transporting ATPase subunit a [K02154]
  atp6v0a2b (130419378): V-type H+-transporting ATPase subunit a [K02154]
  atp6v0a1a (130426020): V-type H+-transporting ATPase subunit a [K02154]
  tcirg1b (130437808): V-type H+-transporting ATPase subunit a [K02154]
  atp6v0cb (130413061): V-type H+-transporting ATPase 16kDa proteolipid subunit [K02155]
  atp6v0ca (130426093): V-type H+-transporting ATPase 16kDa proteolipid subunit [K02155]
  pik3r2 (130417757): phosphatidylinositol 3-kinase regulatory subunit beta [K02649]
  pik3r1 (130418890): phosphatidylinositol 3-kinase regulatory subunit alpha [K02649]
  pik3r3b (130424413): phosphoinositide-3-kinase, regulatory subunit 3b (gamma) [K02649]
  atp6v0b (130418370): V-type H+-transporting ATPase 21kDa proteolipid subunit [K03661]
  atp6ap1b (130409133): V-type H+-transporting ATPase S1 subunit [K03662]
  atp6ap1a (130409745): V-type H+-transporting ATPase S1 subunit [K03662]
  130435230: LOW QUALITY PROTEIN: complement C3-like [K03990]
  130435236: complement C3-like isoform X1 [K03990]
  130435244: complement C3-like isoform X1 [K03990]
  130435269: complement C3-like [K03990]
  130435281: complement C3-like isoform X1 [K03990]
  130435303: complement C3-like [K03990]
  130435310: complement C3-like isoform X1 [K03990]
  130435318: complement C3-like isoform X1 [K03990]
  130435990: complement C3-like [K03990]
  130418024: mannose-binding protein-like [K03991]
  130418029: mannose-binding protein-like [K03991]
  130418030: mannose-binding protein-like [K03991]
  130418032: mannose-binding protein-like [K03991]
  rac1b (130425769): ras-related C3 botulinum toxin substrate 1b [K04392]
  rac1a (130438845): ras-related C3 botulinum toxin substrate 1 [K04392]
  dctn1b (130431763): dynactin subunit 1 isoform X1 [K04648]
  dctn1a (130433840): dynactin subunit 1a isoform X1 [K04648]
  thbs4b (130407783): thrombospondin-4-B [K04659]
  comp (130410181): cartilage oligomeric matrix protein [K04659]
  thbs4a (130419228): thrombospondin-4a [K04659]
  thbs2a (130431903): thrombospondin-2 [K04659]
  thbs3a (130432907): thrombospondin-3a isoform X1 [K04659]
  thbs2b (130439316): LOW QUALITY PROTEIN: thrombospondin-2 [K04659]
  cftr (130435218): cystic fibrosis transmembrane conductance regulator [K05031; EC 5.6.1.6]
  tlr1 (130437638): toll-like receptor 1 [K05398]
  tap1 (130433405): ATP-binding cassette, subfamily B (MDR/TAP), member 2 [K05653; EC 7.4.2.14]
  tap2a (130415877): ATP-binding cassette, subfamily B (MDR/TAP), member 3 [K05654; EC 7.4.2.14]
  tap2t (130438590): ATP-binding cassette, subfamily B (MDR/TAP), member 3 [K05654; EC 7.4.2.14]
  actb2 (130426126): actin, cytoplasmic 2 [K05692]
  actb1 (130439243): actin, cytoplasmic 1 [K05692]
  itgb1a (130413313): LOW QUALITY PROTEIN: integrin beta-1a [K05719]
  130417712: LOW QUALITY PROTEIN: integrin beta-1-A-like [K05719]
  130417766: integrin beta-1-like [K05719]
  syk (130411398): spleen tyrosine kinase [K05855; EC 2.7.10.2]
  cd36 (130420930): platelet glycoprotein 4 [K06259]
  130439476: integrin alpha-M-like isoform X1 [K06461]
  130427933: integrin beta-2-like isoform X1 [K06464]
  itgb2 (130427934): integrin beta-2 [K06464]
  130427970: integrin beta-2-like [K06464]
  itga2.2 (130412191): integrin alpha-2 [K06481]
  itga5 (130409205): integrin alpha-5 [K06484]
  itgav (130427235): integrin alpha-V isoform X1 [K06487]
  itgb3a (130425582): integrin beta-3a [K06493]
  itgb3b (130439166): integrin beta-3b [K06493]
  cd63 (130409059): CD63 antigen [K06497]
  lamp1a (130411946): lysosome-associated membrane glycoprotein 1a [K06528]
  lamp1b (130427473): lysosome-associated membrane glycoprotein 1b [K06528]
  130408175: macrophage mannose receptor 1 [K06560]
  pla2r1 (130410103): secretory phospholipase A2 receptor [K06560]
  mrc1b (130417169): macrophage mannose receptor 1b isoform X1 [K06560]
  130418752: macrophage mannose receptor 1-like [K06560]
  mrc2 (130425571): C-type mannose receptor 2 isoform X1 [K06560]
  130430066: macrophage mannose receptor 1-like [K06560]
  itgb5 (130427366): integrin beta-5 [K06588]
  130415329: patr class I histocompatibility antigen, B-2 alpha chain-like [K06751]
  130415330: H-2 class I histocompatibility antigen, Q9 alpha chain-like [K06751]
  130415459: H-2 class I histocompatibility antigen, alpha chain-like [K06751]
  tuba1c (130408862): tubulin alpha-1C chain [K07374]
  130408994: tubulin alpha-1A chain [K07374]
  130408995: tubulin alpha-1C chain [K07374]
  130420148: tubulin alpha-8 chain-like [K07374]
  130424312: tubulin alpha chain-like [K07374]
  130424321: tubulin alpha-1A chain-like [K07374]
  tuba8l3 (130427470): tubulin, alpha 8 like 3 [K07374]
  130427476: tubulin alpha chain-like [K07374]
  130427545: tubulin alpha-8 chain-like [K07374]
  tuba8l2 (130438853): tubulin, alpha 8 like 2 [K07374]
  tuba5 (130440167): tubulin alpha 5 [K07374]
  tubb6 (130413620): tubulin, beta 6 class V [K07375]
  tubb2 (130417223): tubulin beta-2A chain [K07375]
  130418902: tubulin beta chain isoform X1 [K07375]
  tubb4ba (130418937): beta-tubulin family protein [K07375]
  tubb1 (130424387): tubulin beta-1 chain isoform X1 [K07375]
  tubb4bl (130425669): tubulin beta-4B chain [K07375]
  tubb5 (130433179): tubulin beta-5 chain [K07375]
  zgc:65894 (130435334): tubulin beta-4B chain [K07375]
  tubb4bb (130437671): tubulin beta-4b chain [K07375]
  tubb2b (130439768): tubulin beta-2b chain [K07375]
  rac2 (130426307): ras-related C3 botulinum toxin substrate 2 [K07860]
  rab27a (130435260): ras-related protein Rab-27A [K07885]
  rab27b (130407568): ras-related protein Rab-27B isoform X1 [K07886]
  rab5aa (130415325): RAB5A, member RAS oncogene family, a [K07887]
  rab5ab (130432898): RAB5A, member RAS oncogene family, b [K07887]
  rab5b (130427986): ras-related protein Rab-5B [K07888]
  rab5c (130425818): ras-related protein Rab-5C [K07889]
  si:dkey-13a21.4 (130409933): ras-related protein Rab-7a isoform X1 [K07897; EC 3.6.5.2]
  rab7a (130410225): ras-related protein Rab-7a [K07897; EC 3.6.5.2]
  zgc:100918 (130411344): ras-related protein rab7-like [K07897; EC 3.6.5.2]
  rab7b (130440192): ras-related protein Rab-7b [K07897; EC 3.6.5.2]
  cyba (130435711): cytochrome b-245 light chain [K08009]
  ncf2 (130427909): neutrophil cytosol factor 2 [K08010]
  ncf1 (130419363): neutrophil cytosol factor 1 [K08011]
  ncf4 (130430028): neutrophil cytosol factor 4 [K08012]
  canx (130438098): calnexin isoform X1 [K08054]
  calr3b (130418234): calreticulin 3b [K08057]
  calr3a (130429931): calreticulin 3a [K08057]
  calr (130440042): calreticulin [K08057]
  pik3r4 (130433132): phosphoinositide 3-kinase regulatory subunit 4 isoform X1 [K08333; EC 2.7.11.1]
  becn1 (130438948): beclin-1 isoform X1 [K08334]
  atg12 (130433127): ubiquitin-like protein ATG12 [K08336]
  atg7 (130410605): ubiquitin-like modifier-activating enzyme ATG7 [K08337]
  gabarapl2 (130414278): gamma-aminobutyric acid receptor-associated protein-like 2 [K08341]
  gabarapa (130419525): GABA(A) receptor-associated protein a [K08341]
  gabarapb (130428794): GABA(A) receptor-associated protein b [K08341]
  zgc:92606 (130433524): gamma-aminobutyric acid receptor-associated protein-like 1 [K08341]
  atg4a (130407965): cysteine protease ATG4A [K08342; EC 3.4.22.-]
  atg4c (130425216): cysteine protease ATG4C [K08342; EC 3.4.22.-]
  atg4b (130425248): cysteine protease ATG4B isoform X1 [K08342; EC 3.4.22.-]
  atg4db (130425938): cysteine protease atg4da isoform X1 [K08342; EC 3.4.22.-]
  atg4da (130439071): cysteine protease atg4da [K08342; EC 3.4.22.-]
  atg3 (130424948): ubiquitin-like-conjugating enzyme ATG3 [K08343]
  stx7l (130434956): syntaxin-7 [K08488]
  stx18 (130437704): syntaxin-18 isoform X1 [K08492]
  130436635: synaptosomal-associated protein 23-like isoform X1 [K08508]
  vamp7 (130437712): vesicle-associated membrane protein 7 [K08515]
  sec22ba (130416791): vesicle-trafficking protein SEC22b-A [K08517]
  sec22bb (130439840): vesicle-trafficking protein SEC22b-B [K08517]
  sec61b (130432875): protein transport protein Sec61 subunit beta [K09481]
  colec12 (130417571): collectin-12 [K10062]
  130428006: collectin-12-like [K10062]
  colec11 (130436875): collectin-11 isoform X1 [K10066]
  m6pr (130432906): cation-dependent mannose-6-phosphate receptor [K10089]
  tlr2 (130410141): toll-like receptor 2 [K10159]
  tlr18 (130432366): LOW QUALITY PROTEIN: toll-like receptor 18 [K10159]
  tlr4ba (130431695): toll-like receptor 4b, duplicate a isoform X1 [K10160]
  tlr4bb (130431697): toll-like receptor 4b, duplicate b [K10160]
  130431698: LOW QUALITY PROTEIN: toll-like receptor 4 [K10160]
  130420519: toll-like receptor 1 isoform X1 [K10169]
  dync1h1 (130437438): cytoplasmic dynein 1 heavy chain 1 isoform X1 [K10413]
  dync2h1 (130428547): cytoplasmic dynein 2 heavy chain 1 isoform X1 [K10414]
  dync1i1a (130415446): cytoplasmic dynein 1 intermediate chain 1 [K10415]
  dync1i2b (130424358): dynein, cytoplasmic 1, intermediate chain 2a isoform X1 [K10415]
  dync1i2a (130427528): dynein, cytoplasmic 1, intermediate chain 2a [K10415]
  dync1i1 (130432546): cytoplasmic dynein 1 intermediate chain 1 isoform X1 [K10415]
  dync1li1 (130415597): cytoplasmic dynein 1 light intermediate chain 1 isoform X1 [K10416]
  dync1li2 (130425197): cytoplasmic dynein 1 light intermediate chain 2 isoform X1 [K10416]
  dync2li1 (130431840): cytoplasmic dynein 2 light intermediate chain 1 [K10417]
  dynll1 (130407066): dynein light chain LC8-type [K10418]
  dynll2b (130407648): dynein light chain LC8-type [K10418]
  dynll2a (130428545): dynein light chain LC8-type [K10418]
  dynlrb1 (130410387): dynein light chain roadblock-type 1 [K10419]
  dynlrb2 (130414694): LOW QUALITY PROTEIN: dynein light chain roadblock-type 2 [K10419]
  dynlt3 (130410358): dynein light chain Tctex-type 1/3 [K10420]
  dynlt1b (130421219): dynein light chain Tctex-type 1/3 [K10420]
  130436812: dynein light chain Tctex-type 1/3 [K10420]
  dctn2 (130425121): dynactin subunit 2 [K10424]
  dctn3 (130433570): dynactin subunit 3 [K10425]
  dctn4 (130437899): dynactin subunit 4 isoform X1 [K10426]
  dctn5 (130426197): dynactin subunit 5 [K10427]
  dctn6 (130429850): dynactin subunit 6 [K10428]
  map1lc3c (130410050): microtubule-associated proteins 1A\/1B light chain 3C [K10435]
  map1lc3a (130410516): microtubule-associated proteins 1A\/1B light chain 3A [K10435]
  map1lc3b (130413850): microtubule-associated proteins 1A\/1B light chain 3B [K10435]
  map1lc3cl (130438206): microtubule-associated proteins 1A\/1B light chain 3C [K10435]
  sec61a1a (130424865): protein transport protein Sec61 subunit alpha-like 1 [K10956]
  sec61a1b (130425096): protein transport protein Sec61 subunit alpha-like 2 [K10956]
  anpepb.1 (130414130): alanyl (membrane) aminopeptidase b, tandem duplicate 1 [K11140; EC 3.4.11.2]
  130414519: aminopeptidase N [K11140; EC 3.4.11.2]
  130426201: aminopeptidase N-like isoform X1 [K11140; EC 3.4.11.2]
  anpepa (130427095): aminopeptidase Ey [K11140; EC 3.4.11.2]
  hgs (130426644): hepatocyte growth factor-regulated tyrosine kinase substrate isoform X1 [K12182]
  eea1 (130435506): early endosome antigen 1 [K12478]
  nos1 (130419971): nitric oxide synthase, brain isoform X1 [K13240; EC 1.14.13.39]
  stx4 (130439521): syntaxin-4 [K13502]
  vamp2 (130412128): vesicle-associated membrane protein 2 [K13504]
  vamp1a (130415532): vesicle associated membrane protein 1a [K13504]
  vamp3 (130409982): vesicle-associated membrane protein 3 [K13505]
  stx12 (130416033): syntaxin-12 [K13813]
  coro1a (130426691): coronin-1A [K13882]
  rilp (130428669): RILP-like protein 1 [K13883]
  marco (130427942): macrophage receptor MARCO [K13884]
  scarb1 (130411879): scavenger receptor class B member 1 isoform X1 [K13885]
  actr1b (130411379): actin related protein 1B [K16575]
  actr10 (130434374): actin-related protein 10 [K16576]
  thbs1b (130434237): thrombospondin-1 [K16857]
  130436698: thrombospondin-1-like [K16857]
  atg16l1 (130428855): LOW QUALITY PROTEIN: autophagy-related protein 16-1 [K17890]
  rubcn (130429411): run domain Beclin-1-interacting and cysteine-rich domain-containing protein isoform X1 [K19330]
  rabgef1 (130412042): rab5 GDP\/GTP exchange factor [K20131]
  rabgef1l (130428881): RAB guanine nucleotide exchange factor (GEF) 1, like [K20131]
  osbpl2b (130408803): oxysterol-binding protein-related protein 2b isoform X1 [K20174]
  130408804: oxysterol-binding protein-related protein 2-like isoform X1 [K20174]
  osbpl2a (130409048): oxysterol-binding protein-related protein 2 [K20174]
  osbpl1a (130430395): oxysterol-binding protein-related protein 1 isoform X1 [K20174]
  vps11 (130411998): vacuolar protein sorting-associated protein 11 homolog [K20179]
  vps16 (130424808): vacuolar protein sorting-associated protein 16 homolog [K20180]
  vps18 (130434876): vacuolar protein sorting-associated protein 18 homolog [K20181]
  vps33a (130419072): vacuolar protein sorting-associated protein 33A [K20182]
  vps39 (130437175): vam6\/Vps39-like protein isoform X1 [K20183]
  vps41 (130413387): vacuolar protein sorting-associated protein 41 homolog isoform X1 [K20184]
  mon1ba (130406994): vacuolar fusion protein MON1 homolog B isoform X1 [K20195]
  mon1bb (130410271): vacuolar fusion protein MON1 homolog B [K20195]
  mon1a (130410645): vacuolar fusion protein MON1 homolog A [K20195]
  atg16l2 (130428381): protein Atg16l2 [K20868]
  uvrag (130411785): UV radiation resistance-associated gene protein [K21249]
  cybb (130410356): cytochrome b-245 heavy chain [K21421; EC 1.-.-.-]
  hvcn1 (130412157): voltage-gated hydrogen channel 1 [K22644]
  dnm2a (130426606): dynamin-3 isoform X1 [K23484; EC 3.6.5.5]
  dnm2b (130437055): dynamin-2 isoform X1 [K23484; EC 3.6.5.5]
  130420670: bactericidal permeability-increasing protein-like [K25374]
  ccz1 (130439461): vacuolar fusion protein CCZ1 homolog [K27045]
  gapvd1 (130439982): GTPase-activating protein and VPS9 domain-containing protein 1 isoform X1 [K27566]

This pathway is Phagosome - Triplophysa dalaica.
KEGG pathway tdw04145
Class: Cellular Processes > Transport and catabolism

Phagocytosis is the process of taking in relatively large particles by a cell, and is a central mechanism in the tissue remodeling, inflammation, and defense against infectious agents. A phagosome is formed when the specific receptors on the phagocyte surface recognize ligands on the particle surface. After formation, nascent phagosomes progressively acquire digestive characteristics. This maturation of phagosomes involves regulated interaction with the other membrane organelles, including recycling endosomes, late endosomes and lysosomes. The fusion of phagosomes and lysosomes releases toxic products that kill most bacteria and degrade them into fragments. However, some bacteria have strategies to escape the bactericidal mechanisms associated with phagocytosis and survive within host phagocytes.
